Organism: Solanum lycopersicum
Source: MapMan bin assignment (MapMan store resource 539)

Genes assigned to this bin (1):
- LOC101260616 (peptidyl-tRNA hydrolase, mitochondrial)

MapMan bin: RNA processing > organelle machinery > pre-RNA splicing > plastidial RNA splicing > splicing factor (cPTH )
Identifier: 16.6.1.1.13
Parent bin: RNA processing > organelle machinery > pre-RNA splicing > plastidial RNA splicing
